A KEGG organism pathway
Organism: Roseburia faecis (Prokaryotes > Bacteria > Clostridia > Roseburia)
Projected from a reference pathway through KEGG orthologs, so not all of it need apply to this organism.

Genes:
ACIRUI_09950: N-acetylmuramoyl-L-alanine amidase [K01448; EC 3.5.1.28]
ACIRUI_10275: N-acetylmuramoyl-L-alanine amidase [K01448; EC 3.5.1.28]
ACIRUI_15495: N-acetylmuramoyl-L-alanine amidase [K01448; EC 3.5.1.28]
ACIRUI_06940: S1C family serine protease [K04771; EC 3.4.21.107]
ACIRUI_07520: S1C family serine protease [K04771; EC 3.4.21.107]
ACIRUI_06880: efflux RND transporter permease subunit [K18138]
ACIRUI_07140

Name of this pathway: Cationic antimicrobial peptide (CAMP) resistance - Roseburia faecis
KEGG pathway rfc01503
Class: Human Diseases > Drug resistance: antimicrobial
